MapMan bin: Phytohormone action > auxin > transport > polar auxin transport
Species: Daucus carota
Database: MapMan bin assignment (PLAZA 5.0)
Identifier: 11.2.4.1
Parent bin: Phytohormone action > auxin > transport
Child terms with annotated genes: Phytohormone action > auxin > transport > polar auxin transport > auxin transporter (PIN) (17); Phytohormone action > auxin > transport > polar auxin transport > regulatory kinase (PINOID) (2); Phytohormone action > auxin > transport > polar auxin transport > regulatory protein (BIG) (1)

Phytohormone action > auxin > transport > polar auxin transport > auxin transporter (PIN) (17):
DCAR_023450 DCAR_029412 DCAR_011161 DCAR_029416 DCAR_029411 DCAR_023449 DCAR_014502 DCAR_023603 DCAR_017997 DCAR_028391 DCAR_016884 DCAR_023448 DCAR_029415 DCAR_026777 DCAR_013647 DCAR_014679 DCAR_007294

Phytohormone action > auxin > transport > polar auxin transport > regulatory kinase (PINOID) (2):
DCAR_027873, DCAR_000350

Phytohormone action > auxin > transport > polar auxin transport > regulatory protein (BIG) (1):
- DCAR_011007
